Terpenoid backbone biosynthesis in Abiotrophia defectiva ATCC 49176
Subsystem of AGORA2 Abiotrophia defectiva ATCC 49176, a genome-scale metabolic model of Abiotrophia defectiva ATCC 49176, version 2.01. It holds 18 reactions and 11 genes.

1. 1-deoxy-D-xylulose 5-phosphate synthase, EC 4.1.3.37
   Glyceraldehyde 3-phosphate + H+ + Pyruvate => CO2 + 1-deoxy-D-xylulose 5-phosphate  (cytosol)
   Genes: 592010.4.792.peg
   MetaNetX MNXR55306

2. 1-deoxy-D-xylulose reductoisomerase, reversible, EC 1.1.1.267
   1-deoxy-D-xylulose 5-phosphate + H+ + NADPH <=> 2-C-methyl-D-erythritol 4-phosphate + NADP+  (cytosol)
   Genes: 592010.4.peg.257
   MetaNetX MNXR1818

3. 2-C-methyl-D-erythritol 4-phosphate cytidylyltransferase, EC 2.7.7.60
   2-C-methyl-D-erythritol 4-phosphate + CTP + H+ => 4-(cytidine 5-diphospho)-2-C-methyl-D-erythritol + Diphosphate  (cytosol)
   Genes: 592010.4.peg.58
   MetaNetX MNXR69431

4. 4-(cytidine 5-diphospho)-2-C-methyl-D-erythritol kinase, EC 2.7.1.148
   4-(cytidine 5-diphospho)-2-C-methyl-D-erythritol + ATP => 2-phospho-4-(cytidine 5-diphospho)-2-C-methyl-D-erythritol + ADP + H+  (cytosol)
   Genes: 592010.4.peg.1827
   MetaNetX MNXR1102

5. 2-C-methyl-D-erythritol 2,4-cyclodiphosphate synthase, EC 4.6.1.12
   2-phospho-4-(cytidine 5-diphospho)-2-C-methyl-D-erythritol => 2-C-methyl-D-erythritol 2,4-cyclodiphosphate + CMP  (cytosol)
   Genes: 592010.4.peg.986
   MetaNetX MNXR3474

6. 2C-methyl-D-erythritol 2,4 cyclodiphosphate dehydratase, EC 1.17.7.1
   2-C-methyl-D-erythritol 2,4-cyclodiphosphate + NADH => 1-hydroxy-2-methyl-2-(E)-butenyl 4-diphosphate + H2O + NAD+  (cytosol)
   Genes: 592010.4.peg.255
   MetaNetX MNXR55700

7. 1-hydroxy-2-methyl-2-(E)-butenyl 4-diphosphate reductase (dmpp), EC 1.17.1.2
   1-hydroxy-2-methyl-2-(E)-butenyl 4-diphosphate + H+ + NADH => Dimethylallyl diphosphate + H2O + NAD+  (cytosol)
   Genes: 592010.4.peg.365
   MetaNetX MNXR68731

8. 4-hydroxy-3-methylbut-2-enyl diphosphate reductase (NADP), reversible, EC 1.17.1.2
   1-hydroxy-2-methyl-2-(E)-butenyl 4-diphosphate + H+ + NADPH <=> Dimethylallyl diphosphate + H2O + NADP+  (cytosol)
   Genes: 592010.4.peg.365
   MetaNetX MNXR71767

9. 1-hydroxy-2-methyl-2-(E)-butenyl 4-diphosphate reductase (ipdp), EC 1.17.1.2
   1-hydroxy-2-methyl-2-(E)-butenyl 4-diphosphate + H+ + NADH => H2O + Isopentenyl diphosphate + NAD+  (cytosol)
   Genes: 592010.4.peg.365
   MetaNetX MNXR55660

10. geranylgeranyltranstransferase, EC 2.5.1.81
   2-trans,6-trans,10-trans-geranylgeranyl diphosphate(3-) + Isopentenyl diphosphate => all-trans-Pentaprenyl diphosphate + Diphosphate  (cytosol)
   Genes: 592010.4.peg.2709 or 592010.4.peg.791
   MetaNetX MNXR71442

11. trans-pentaprenyltranstransferase, EC 2.5.1.90
   Isopentenyl diphosphate + all-trans-Pentaprenyl diphosphate => all-trans-Hexaprenyl diphosphate + Diphosphate  (cytosol)
   Genes: 592010.4.peg.2709 or 592010.4.peg.791
   MetaNetX MNXR74519

12. trans-hexaprenyltranstransferase, EC 2.5.1.30
   all-trans-Hexaprenyl diphosphate + Isopentenyl diphosphate => all-trans-Heptaprenyl diphosphate + Diphosphate  (cytosol)
   Genes: (592010.4.peg.2709 and unknown gene) or 592010.4.peg.791
   MetaNetX MNXR69238

13. all-trans-Heptaprenyltransferase, EC 2.5.1.90
   all-trans-Heptaprenyl diphosphate + Isopentenyl diphosphate => all-trans-Octaprenyl diphosphate + Diphosphate  (cytosol)
   Genes: 592010.4.peg.791
   MetaNetX MNXR74518

14. di-trans,poly-cis-Decaprenyl-diphosphate:isopentenyl-diphosphate, EC 2.5.1.31
   7 Isopentenyl diphosphate + trans,trans,cis-Geranylgeranyl diphosphate => 7 Diphosphate + Undecaprenyl diphosphate  (cytosol)
   Genes: 592010.4.peg.259
   MetaNetX MNXR79788

15. isopentenyl-diphosphateNAD(P)+ oxidoreductase, EC 1.17.1.2
   1-hydroxy-2-methyl-2-(E)-butenyl 4-diphosphate + H+ + NADPH => H2O + Isopentenyl diphosphate + NADP+  (cytosol)
   Genes: 592010.4.peg.365
   MetaNetX MNXR57060

16. geranylgeranyltransferase, EC 2.5.1.32
   2 2-trans,6-trans,10-trans-geranylgeranyl diphosphate(3-) <=> Prephytoene diphosphate + Diphosphate  (cytosol)
   Genes: 592010.4.peg.2440
   MetaNetX MNXR71200

17. geranylgeranyltransferase, EC 2.5.1.32
   Prephytoene diphosphate <=> Phytoene + Diphosphate  (cytosol)
   Genes: 592010.4.peg.2440
   MetaNetX MNXR8603

18. geranylgeranyltransferase, EC 2.5.1.32
   Prephytoene diphosphate <=> 15-cis-Phytoene + Diphosphate  (cytosol)
   Genes: 592010.4.peg.2440
   MetaNetX MNXR15602